Gluconeogenesis in Candidatus Planktophila lacus

Genome GCF_002287925.1 (Actinomycetota); 1 of 6 orthologous groups present.

- SuhB, Archaeal fructose-1,6-bisphosphatase (COG0483; EC 3.1.3.11): A1s21148_RS01095 (WP_095670659.1, 266 aa), A1s21148_RS02660 (WP_095670934.1, 265 aa), A1s21148_RS05235 (WP_095671385.1, 515 aa)
  beta-D-fructose 1,6-bisphosphate + H2O = beta-D-fructose 6-phosphate + phosphate
Not found in this genome: PpsA (COG0574), PckA (COG1866), PckG (COG1274), Fbp (COG0158), FbpC (COG3855)
